L-histidine biosynthesis in Tatumella ptyseos ATCC 33301

Class: Amino-acid biosynthesis. Proteins placed by automatic annotation (unreviewed entries).

Sub-pathway: L-histidine from 5-phospho-alpha-D-ribose 1-diphosphate
Step 1 of 9: ATP phosphoribosyltransferase (EC 2.4.2.17). Genes: hisG (GTPT_1817, A0A085JHD8)
  1-(5-phospho-beta-D-ribosyl)-ATP + diphosphate = 5-phospho-alpha-D-ribose 1-diphosphate + ATP [RHEA:18473]
Step 3 of 9: phosphoribosyl-AMP cyclohydrolase (EC 3.5.4.19); phosphoribosyl-ATP diphosphatase (EC 3.6.1.31). Genes: hisE (GTPT_1810, A0A085JHD1)
  1-(5-phospho-beta-D-ribosyl)-5'-AMP + H2O = 1-(5-phospho-beta-D-ribosyl)-5-[(5-phospho-beta-D-ribosylamino)methylideneamino]imidazole-4-carboxamide [RHEA:20049]
  1-(5-phospho-beta-D-ribosyl)-ATP + H2O = 1-(5-phospho-beta-D-ribosyl)-5'-AMP + diphosphate + H(+) [RHEA:22828]
Step 4 of 9: 1-(5-phosphoribosyl)-5-[(5-phosphoribosylamino)methylideneamino]imidazole-4-carboxamide isomerase (EC 5.3.1.16). Genes: hisA (GTPT_1812, A0A085JHD3)
  1-(5-phospho-beta-D-ribosyl)-5-[(5-phospho-beta-D-ribosylamino)methylideneamino]imidazole-4-carboxamide = 5-[(5-phospho-1-deoxy-D-ribulos-1-ylimino)methylamino]-1-(5-phospho-beta-D-ribosyl)imidazole-4-carboxamide [RHEA:15469]
Step 5 of 9: imidazole glycerol-phosphate synthase (EC 4.3.2.10). Genes: hisF (GTPT_1811, A0A085JHD2)
  5-[(5-phospho-1-deoxy-D-ribulos-1-ylimino)methylamino]-1-(5-phospho-beta-D-ribosyl)imidazole-4-carboxamide + L-glutamine = D-erythro-1-(imidazol-4-yl)glycerol 3-phosphate + 5-amino-1-(5-phospho-beta-D-ribosyl)imidazole-4-carboxamide + L-glutamate + H(+) [RHEA:24793]
Step 5 of 9: imidazole glycerol-phosphate synthase (EC 4.3.2.10); glutaminase (EC 3.5.1.2). Genes: hisH (GTPT_1813, A0A085JHD4)
  5-[(5-phospho-1-deoxy-D-ribulos-1-ylimino)methylamino]-1-(5-phospho-beta-D-ribosyl)imidazole-4-carboxamide + L-glutamine = D-erythro-1-(imidazol-4-yl)glycerol 3-phosphate + 5-amino-1-(5-phospho-beta-D-ribosyl)imidazole-4-carboxamide + L-glutamate + H(+) [RHEA:24793]
  L-glutamine + H2O = L-glutamate + NH4(+) [RHEA:15889]
Step 6 of 9: imidazoleglycerol-phosphate dehydratase (EC 4.2.1.19); histidinol-phosphatase (EC 3.1.3.15). Genes: hisB (GTPT_1814, A0A085JHD5)
  D-erythro-1-(imidazol-4-yl)glycerol 3-phosphate = 3-(imidazol-4-yl)-2-oxopropyl phosphate + H2O [RHEA:11040]
  L-histidinol phosphate + H2O = L-histidinol + phosphate [RHEA:14465]
Step 7 of 9: histidinol-phosphate transaminase (EC 2.6.1.9). Genes: hisC (GTPT_1815, A0A085JHD6)
  L-histidinol phosphate + 2-oxoglutarate = 3-(imidazol-4-yl)-2-oxopropyl phosphate + L-glutamate [RHEA:23744]
Step 9 of 9: histidinol dehydrogenase (EC 1.1.1.23). Genes: hisD (GTPT_1816, A0A085JHD7)
  L-histidinol + 2 NAD(+) + H2O = L-histidine + 2 NADH + 3 H(+) [RHEA:20641]
